Organism: Oropetium thomaeum
Source: MapMan bin assignment (PLAZA 5.0)

Phosphoenolpyruvate (PEP) carboxylase activity (7):
Ot_Chr1_gn30668 Ot_Chr1_g02804 Ot_Chr6_g12115 Ot_Chr3_g06904 Ot_Chr2_g17687 Ot_Chr1_g19019 Ot_Chr2_gn33148

NAD-dependent malate dehydrogenase (2):
Ot_Chr1_gn30611, Ot_Chr6_g12303

MapMan bin: Photosynthesis > CAM/C4 photosynthesis
Identifier: 1.4
Parent bin: Photosynthesis
Child terms with annotated genes: Photosynthesis > CAM/C4 photosynthesis > phosphoenolpyruvate (PEP) carboxylase activity (7); Photosynthesis > CAM/C4 photosynthesis > NAD-dependent malate dehydrogenase (2)
